MapMan bin: Multi-process regulation > calcium-dependent signalling > calcium sensor and kinase (CCaMK)
Species: Olea europaea
Database: MapMan bin assignment (PLAZA 5.0)
Identifier: 27.7.5
Parent bin: Multi-process regulation > calcium-dependent signalling

Genes assigned to this bin (1):
- Oeu013046.1
